Sec pathway in Rhodoblastus SSC7

Genome GCA_013693735.1 (Alphaproteobacteria); 5 of 9 orthologous groups present.

- SecA, Preprotein translocase subunit SecA (COG0653): HZY79_06100 (QLP97045.1, 942 aa)
- SecB, Preprotein translocase subunit SecB (COG1952): HZY79_03175 (QLP96592.1, 156 aa)
- SecE, Preprotein translocase subunit SecE (COG0690): HZY79_13590 (QLP98193.1, 104 aa)
- FtsY, Signal recognition particle GTPase FtsY (COG0552): HZY79_05955 (QLP98728.1, 318 aa)
- YidC, Membrane protein insertase Oxa1/YidC/SpoIIIJ (COG0706): HZY79_00270 (QLP96137.1, 619 aa)
Not found in this genome: SecG (COG1314), SecY (COG0201), Srp (COG0541), Oxa1 (COG1422)
